# Oxidative phosphorylation - Thermodesulfobacterium sp. TA1
KEGG pathway thet00190
Organism: Thermodesulfobacterium sp. TA1 (Prokaryotes > Bacteria > Thermodesulfobacteriota > Thermodesulfobacterium)
Derived from the reference map by orthology, which does not show that the pathway is active here.
Class: Metabolism > Energy metabolism

## Genes
F1847_00770: NADH-quinone oxidoreductase subunit
F1847_07830: NADH-quinone oxidoreductase subunit
F1847_00775: NADH-quinone oxidoreductase subunit
F1847_07845: NADH-quinone oxidoreductase subunit
F1847_00780: NADH-quinone oxidoreductase subunit

## Modules complete in this genome
F-type ATPase, prokaryotes and chloroplasts (M00157)
